XMP biosynthesis via de novo pathway in Nonlabens spongiae

Class: Purine metabolism. Proteins placed by automatic annotation (unreviewed entries).

Sub-pathway: XMP from IMP
Step 1 of 1: IMP dehydrogenase (EC 1.1.1.205). Genes: guaB (BST97_05795, A0A1W6MIZ7)
  IMP + NAD(+) + H2O = XMP + NADH + H(+) [RHEA:11708]
